One subsystem of EMBL GEMs Altererythrobacter troitsensis JCM 17037, a genome-scale metabolic model of Altererythrobacter troitsensis JCM 17037: 5 reactions and 5 genes.
The model file names no subsystems; reactions are grouped by the subsystem or pathway that their identifiers have in BiGG, VMH, KEGG or MetaCyc, so a group may be only a fragment of its pathway.

1. Glutaminase, EC 6.3.5.5
   L-Glutamine + H2O → L-Glutamate + Ammonium  (periplasm)
   Genes: WP_057883839.1

2. Glutamine synthetase, EC 6.3.1.2
   ATP + L-Glutamate + Ammonium → ADP + L-Glutamine + H+ + Phosphate  (cytosol)
   Genes: WP_057883907.1

3. Glutaminase, EC 6.3.5.5
   L-Glutamine + H2O → L-Glutamate + Ammonium  (cytosol)
   Genes: WP_057883839.1

4. Glutamate dehydrogenase  NAD, EC 1.4.1.4
   L-Glutamate + H2O + NAD+ → 2-Oxoglutarate + H+ + NADH + Ammonium  (cytosol)
   Genes: WP_057882094.1

5. Glutamate synthase (NADPH), EC 1.4.1.13
   2-Oxoglutarate + L-Glutamine + H+ + NADPH → 2 L-Glutamate + NADP+  (cytosol)
   Genes: WP_057882063.1 and WP_057882064.1

Genes: WP_057883907.1, WP_057882094.1, WP_057883839.1, WP_057882063.1, WP_057882064.1

Subsystem: Glutamate metabolism